Organism: Methylobacterium nonmethylotrophicum. Proteins placed by automatic annotation (unreviewed entries).

Sub-pathway: L-homocysteine from S-adenosyl-L-homocysteine
Step 1 of 1: adenosylhomocysteinase (EC 3.13.2.1). Genes: ahcY (EU555_26775, A0A4Z0NH87)
  S-adenosyl-L-homocysteine + H2O = L-homocysteine + adenosine [RHEA:21708]

Pathway: L-homocysteine biosynthesis (amino-acid biosynthesis) in Methylobacterium nonmethylotrophicum.
